N(7)-methylguanine-tRNA biosynthesis in Colletotrichum gloeosporioides

Class: tRNA modification. Proteins placed by automatic annotation (unreviewed entries).

Member: tRNA (guanine(46)-N(7))-methyltransferase (EC 2.1.1.33). Genes: TRM8 (GCG54_00014887, A0A8H4CCY1)
  guanosine(46) in tRNA + S-adenosyl-L-methionine = N(7)-methylguanosine(46) in tRNA + S-adenosyl-L-homocysteine [RHEA:42708]
Other members. Genes: GCG54_00004634 (A0A8H4FJP3)
